One subsystem of EMBL GEMs Sporosarcina psychrophila DSM 6497, a genome-scale metabolic model of Sporosarcina psychrophila DSM 6497: 4 reactions and 5 genes.
The model file names no subsystems; reactions are grouped by the subsystem or pathway that their identifiers have in BiGG, VMH, KEGG or MetaCyc, so a group may be only a fragment of its pathway.

reaction | equation | compartment | EC | gene rule | PMID
R R  butanediol dehydrogenase | NAD+ + R R 2 3 Butanediol <-> H+ + NADH + R Acetoin | cytosol | 1.1.1.4 | WP_067208552.1 | -
Butyrate kinase | ATP + Butyrate (n-C4:0) -> ADP + Butanoyl phosphate | cytosol | 2.7.2.7 | WP_067209854.1 | -
Phosphate butyryltransferase | Butanoyl-CoA + Phosphate <-> CoA + Butanoyl phosphate | cytosol | 2.3.1.19 | WP_067209862.1 or WP_067213250.1 | -
HCO3 equilibration reaction | CO2 + H2O <-> H+ + Bicarbonate | cytosol | 4.2.1.1 | WP_067205761.1 (can also be spontaneous) | -

Genes: WP_067208552.1, WP_067209854.1, WP_067205761.1, WP_067209862.1, WP_067213250.1

Subsystem: Butanoate metabolism